76258.3 (emmamglass/ProbioticsAndWomensHealth), a genome-scale metabolic model of Vibrio rumoiensis: subsystems with one or two reactions
The model file names no subsystems; reactions are grouped by the subsystem or pathway that their identifiers have in BiGG, VMH, KEGG or MetaCyc, so a group may be only a fragment of its pathway.
The model names genes by KEGG entries, such as pat:Patl_0189. These are probably homologs, not this organism's own genes.

- PACT + NH3 → Benzyl cyanide + 2 H2O + H+ in the cytosol. NIT2 (NITRILASE 2) (EC 3.5.5.1), encoded by pat:Patl_0189.
- Acrylamide + H2O → Acrylate + NH3 in the cytosol. Acrylamidase (EC 3.5.1.4), encoded by rge:RGE_07010 or vei:Veis_0353 or lagg:B0E33_10030.
Subsystem: Styrene degradation

- Itaconate + ATP + CoA ⇌ Itaconyl-CoA + ADP + Phosphate in the cytosol. Itaconate--CoA ligase (ADP-forming) (EC 6.2.1.5), encoded by vfu:vfu_A01236 or thap:FNC98_09250.
Subsystem: C5-Branched dibasic acid metabolism

- H2CO3 + H+ ⇌ H2O + CO2 in the cytosol. Carbonic acid hydro-lyase (EC 4.2.1.1), encoded by npn:JI59_07570 or asip:AQUSIP_11000 or dey:HYN24_00520 or alg:AQULUS_11450 or scn:Solca_1877 or vni:VIBNI_A2857.
Subsystem: cyanate degradation

- Glycerone + Phosphoenolpyruvate → Glycerone-phosphate + Pyruvate in the cytosol. Phosphoenolpyruvate:glycerone phosphotransferase (EC 2.7.1.121), encoded by alf:CFBP5473_16445 or vpa:VP0365 or vdb:AL552_10235 or parr:EOJ32_14045 or amyb:BKN51_26095 or ssur:ATE40_017735 or frn:F1C15_02330.
Subsystem: glycerol degradation V

- Molybdopterin + ATP ⇌ 5'-O-{[({[(5aR,8R,9aR)-2-amino-4-oxo-6-sulfanyl-7-sulfido-3,5,5a,8,9a,10-hexahydro-4H-pyrano[3,2-g]pteridin-8-yl]methoxy}phosphinato)oxy]phosphinato}adenosine + PPi in the cytosol. ATP:molybdopterin adenylyltransferase (EC 2.7.7.75), encoded by van:VAA_02381 or swd:Swoo_4871 or rpne:NCTC8284_03738.
- Molybdate + 5'-O-{[({[(5aR,8R,9aR)-2-amino-4-oxo-6-sulfanyl-7-sulfido-3,5,5a,8,9a,10-hexahydro-4H-pyrano[3,2-g]pteridin-8-yl]methoxy}phosphinato)oxy]phosphinato}adenosine + H+ ⇌ Mo-molybdopterin + H2O + AMP in the cytosol. Adenylyl-Molybdopterin:Molybdate Molybdate Transferase (Amp-Forming) (EC 2.10.1.1), encoded by ssal:SPISAL_00235 or aai:AARI_04680 or lxl:KDY119_02433 or vni:VIBNI_A1671 or vex:VEA_000482 or iva:Isova_2221.
Subsystem: molybdenum cofactor biosynthesis

- 4-Hydroxybutanoate + ATP + CoA → 4-Hydroxybutyryl-CoA + PPi + AMP + H+ in the cytosol. 4-hydroxybutyrate:CoA ligase (AMP-forming) (EC 6.2.1.-, 6.2.1.40), encoded by mten:GWK48_07475.
- NADP + Propionyl-CoA ⇌ Acrylyl-CoA + NADPH + H+ in the cytosol. Propanoyl-Coa:Nadp+ 2-Oxidoreductase, Nucleus (EC 1.3.1.-, 1.3.1.84), encoded by vdb:AL552_24280.
Subsystem: Carbon fixation pathways in prokaryotes

- Dephospho-CoA + ATP ⇌ 2'-(5''-triphosphoribosyl)-3'-dephospho-CoA + Adenine in the cytosol. Atp:3'-Dephospho-Coa 5-Triphosphoribosyltransferase (EC 2.4.2.52, 2.7.8.25), encoded by auh:AWM75_07060.
Subsystem: citrate lyase activation

- Plicamycin → 4'-keto-mithramycin + 2 H+ in the cytosol. R09354, encoded by ag:CAK50787.
Subsystem: Biosynthesis of type II polyketide products

- L-Alanine ⇌ D-Alanine in the cytosol. ALAR (EC 5.1.1.1), encoded by mars:A8C75_14260 or vta:A2755.
- ATP + 2 D-Alanine → Ala-Ala + ADP + Phosphate + H+ in the cytosol. ALAALAr (EC 6.3.2.4), encoded by vna:PN96_20595 or gme:Gmet_0415 or niw:Nisw_07340.
Subsystem: D-Alanine metabolism

- Clavulanate-9-aldehyde + NADPH + H+ ⇌ Clavulanate + NADP in the cytosol. clavulanate:NADP+ oxidoreductase, encoded by sclf:BB341_07840.
Subsystem: Clavulanic acid biosynthesis

- D-Ribulose5-phosphate ⇌ D-Arabinose5-phosphate in the cytosol. D-Arabinose-5-Phosphate Aldose-Ketose-Isomerase (EC 5.3.1.13), encoded by vsp:VS_0219 or vfl:AL536_22340.
Subsystem: superpathway of (Kdo)2-lipid A biosynthesis

- Resacetophenone + O2 → 4-Hydroxybenzoate + Formate + 2 H+ in the cytosol. 2,4'-dihydroxyacetophenone oxidoreductase (C-C-bond-cleaving) (EC 1.13.11.41), encoded by she:Shewmr4_0309.
Subsystem: Bisphenol degradation

- GDP-mannose + Dolichyl phosphate + H+ ⇌ Dolichyl phosphate D-mannose + GDP in the cytosol. GDPmannose:dolichyl-phosphate O-beta-D-mannosyltransferase (EC 2.4.1.83), encoded by bvo:Pan97_49090 or pser:ABRG53_2352 or vna:PN96_03665 or mag:amb1082.
Subsystem: N-Glycan biosynthesis

- NAD + CoA + Pyruvate ⇌ NADH + CO2 + Acetyl-CoA in the cytosol. Pyruvate Dehydrogenase (EC 1.2.1.-, 1.2.1.M10, 1.2.4.1), encoded by vna:PN96_01335 or vna:PN96_01340 or aoe:Clos_2147 or vfi:VF_2178.
Subsystem: pyruvate fermentation to acetate and lactate I

- 2-Oxepanone + H2O → 6-Hydroxyhexanoate + H+ in the cytosol. epsilon-Caprolactone lactonohydrolase (EC 3.1.1.-, 3.1.1.17), encoded by lmoi:VV02_16325 or lmoi:VV02_08280 or psl:Psta_4204 or kphy:AOZ06_24390.
- N-Cyclohexylformamide + H+ ⇌ Cyclohexyl isocyanide + H2O in the cytosol. N-cyclohexylformamide hydro-lyase (EC 4.2.1.103), encoded by gur:Gura_3530 or mlg:CWB41_14540.
Subsystem: Caprolactam degradation

- 7,9,12-Octaketide intermediate 2 ⇌ 7,9,12-Octaketide intermediate 3 + 2 H2O in the cytosol. R09265 (EC 4.2.1.-), encoded by tfu:Tfu_1222.
Subsystem: Biosynthesis of type II polyketide backbone

- FMN + NADPH + H+ ⇌ FMNH2 + NADP in the cytosol. FMN reductase (EC 1.5.1.-, 1.5.1.29, 1.5.1.38), encoded by vga:BSQ33_12440.
- NAD + FMNH2 ⇌ NADH + FMN + H+ in the cytosol. FMNH2:NAD+ oxidoreductase (EC 1.5.1.-, 1.5.1.29, 1.5.1.39), encoded by vro:BSZ04_23795.
Subsystem: Butirosin and neomycin biosynthesis

- ATP + CoA + Propionate → PPi + AMP + H+ + Propionyl-CoA in the cytosol. Propionate--Coa Ligase (EC 6.2.1.1, 6.2.1.17), encoded by vsh:BSZ05_07360 or rch:RUM_09930.
Subsystem: beta-alanine biosynthesis II

- O-Acetyl-L-serine + Selenide ⇌ Selenocysteine + Acetate in the cytosol. O3-Acetyl-L-serine acetate-lyase (adding hydrogen sulfide) (EC 2.5.1.47), encoded by vfu:vfu_A01410 or pfla:Pflav_073950 or vni:VIBNI_A2625.
Subsystem: superpathway of seleno-compound metabolism

- NAD + CoA + 2-Oxoglutarate ⇌ NADH + CO2 + Succinyl-CoA in the cytosol. 2-Oxoglutarate dehydrogenase complex (EC 1.2.1.M9, 1.2.4.2, 1.8.1.4), encoded by vag:N646_2999 or aoe:Clos_2147 or vfi:VF_2178 or vna:PN96_09275.
Subsystem: superpathway of cytosolic glycolysis (plants), pyruvate dehydrogenase and TCA cycle

- Fosfonet + H2O → Phosphate + Acetate + H+ in the cytosol. Phosphonoacetate phosphonohydrolase (EC 3.11.1.2), encoded by meg:DKB62_09155.
Subsystem: Phosphonate and phosphinate metabolism

- Hydroxyatrazine + H2O + H+ ⇌ N-Isopropylammelide + Ethylamine in the cytosol. 4-(Ethylamino)-2-Hydroxy-6-(Isopropylamino)-1,3,5-Triazine Ethylaminohydrolase (EC 3.5.4.43, 3.5.99.3), encoded by sbu:SpiBuddy_0452 or lit:FPZ52_15265.
- 2-Chloro-4-hydroxy-6-amino-1,3,5-triazine + H2O ⇌ Ammelide + H+ + Cl- in the cytosol. 4-(Ethylamino)-2-Hydroxy-6-(Isopropylamino)-1,3,5-Triazine Ethylaminohydrolase (EC 3.5.99.3), encoded by sbu:SpiBuddy_0452 or lit:FPZ52_15265.
Subsystem: Atrazine degradation

- 5-Fluoromuconolactone + H2O ⇌ F- + 2 H+ + Maleylacetate in the cytosol. 5-fluoromuconolactone lactonohydrolase (EC 3.1.1.45), encoded by vni:VIBNI_B0645 or tra:Trad_0582 or xba:C7S18_18470.
- 4-Fluoromuconolactone + H2O ⇌ 2 H+ + F- + Maleylacetate in the cytosol. 4-fluoromuconolactone lactonohydrolase (EC 3.1.1.45), encoded by vni:VIBNI_B0645 or tra:Trad_0582 or xba:C7S18_18470.
Subsystem: Fluorobenzoate degradation

- Benzoyl acetyl-CoA + CoA ⇌ Benzoyl-CoA + Acetyl-CoA in the cytosol. R05506 (EC 2.3.1.-, 2.3.1.16), encoded by vni:VIBNI_A0031 or vcy:IX92_03865.
Subsystem: Ethylbenzene degradation

- GM2 + H2O ⇌ N-Acetyl-beta-D-galactosamine + GM3 in the cytosol. N-Acetyl-D-galactosaminyl-(N-acetylneuraminyl)-D-galactosyl-D- glucosylceramide N-acetylhexosaminohydrolase (EC 3.2.1.52), encoded by srq:SR187_6835 or vfi:VF_2146.
Subsystem: Glycosphingolipid biosynthesis - ganglio series

- (2-Naphthyl)methanol + NAD ⇌ 2-Naphthaldehyde + NADH + H+ in the cytosol. Alcohol:Nad+ Oxidoreductase (EC 1.1.1.1), encoded by lros:LROSL1_0550 or fes:HER31_01755 or reh:H16_B1699 or vfm:VFMJ11_0957 or pca:Pcar_2506.
- 1-Naphthalenemethanol + NAD ⇌ 1-Naphthaldehyde + NADH + H+ in the cytosol. 1-Hydroxymethylnaphthalene:Nad+ Oxidoreductase (EC 1.1.1.1), encoded by lros:LROSL1_0550 or fes:HER31_01755 or reh:H16_B1699 or vfm:VFMJ11_0957 or pca:Pcar_2506.
Subsystem: Naphthalene degradation

- Retinol + NAD ⇌ Retinal + NADH + H+ in the cytosol. Retinol Dehydrogenase (EC 1.1.1.1, 1.1.1.105), encoded by lros:LROSL1_0550 or fes:HER31_01755 or reh:H16_B1699 or pca:Pcar_2506.
Subsystem: Retinol metabolism

- 15(S)-HPETE + 2 GSH → Oxidized glutathione + 15(S)-HETE + H2O in the cytosol. Glutathione: 15-HPETE oxidoreductase (EC 1.11.1.9), encoded by shg:Sph21_0032 or clb:Clo1100_0117.
- 5(S)-HPETE + 2 GSH → 5-HETE + H2O + Oxidized glutathione in the cytosol. Glutathione: 5-HPETE oxidoreductase (EC 1.11.1.9), encoded by shg:Sph21_0032 or clb:Clo1100_0117.
Subsystem: Arachidonic acid metabolism

- 3-Ketolactose + H2O ⇌ 3-Keto-beta-D-galactose + beta-D-Glucose in the cytosol. 3-Ketolactose Hydrolase (EC 3.2.1.23), encoded by lrs:PX52LOC_03356 or grc:GI584_08315 or vbh:CMV30_06060.
Subsystem: lactose degradation II

- 3-Hydroxybutanoyl-CoA ⇌ H2O + Crotonyl-CoA in the cytosol. Atech2 (EC 4.2.1.119, 4.2.1.17, 4.2.1.55), encoded by dex:HWD60_13890.
Subsystem: unsaturated, even numbered fatty acid beta-oxidation

- H2O + Trehalose 6-phosphate ⇌ beta-D-Glucose + beta-D-Glucose 6-phosphate in the cytosol. R06113 (EC 3.2.1.122, 3.2.1.93), encoded by elp:P12B_c3817.
Subsystem: trehalose degradation I (low osmolarity)

- CMP-KDO + kdo2-lipid iva ⇌ Kdo3-lipid IVA + CMP + H+ in the cytosol. Cmp-3-Deoxy-D-Manno-Oct-2-Ulosonate:(Kdo)2-Lipid Iva 3-Deoxy-D-Manno-Oct-2-Ulosonate Transferase [(2->8) Glycosidic Bond-Forming] (EC 2.4.99.14), encoded by hhl:Halha_2401 or vpf:M634_03050.
Subsystem: Kdo transfer to lipid IVA III (Chlamydia)

- Aminofructose 6-phosphate + ribose-5-phosphate ⇌ Iminoerythrose 4-phosphate + Sedoheptulose7-phosphate in the cytosol. 1-deoxy-1-imino-D-erythrose 4-phosphate synthase (EC 2.2.1.1), encoded by vcc:FAZ90_02225 or apv:Apar_0129.
Subsystem: Biosynthesis of ansamycins

- Ribose ⇌ beta-D-Ribofuranose in the cytosol. D-Ribose Pyranase (EC 5.-.-.-, 5.4.99.-, 5.4.99.62), encoded by vsp:VS_II0940.
Subsystem: ribose phosphorylation

- NH3 + Toxopyrimidine → (4-amino-2-methylpyrimidin-5-yl)methanaminium + H2O + H+ in the cytosol. 4-amino-5-aminomethyl-2-methylpyrimidine aminohydrolase (EC 3.5.99.2), encoded by vpb:VPBB_A0123.
Subsystem: base-degraded thiamine salvage

- UDP-N-acetylglucosamine + Undecaprenylphosphate ⇌ Undecaprenyl diphospho N-acetyl-glucosamine + UMP in the cytosol. Udp-N-Acetyl-D-Glucosamine:Undecaprenyl-Phosphate N-Acetyl-D-Glucosamine Phosphotransferase (EC 2.7.8.33), encoded by gur:Gura_3046 or mvs:MVIS_3759.
Subsystem: enterobacterial common antigen biosynthesis

- Undecaprenyl diphospho N-acetyl-glucosamine + UDP-N-acetyl-D-mannosamine ⇌ N-Acetyl-beta-D-mannosaminyl-1,4-N-acetyl-D- glucosaminyldiphosphoundecaprenol + UDP in the cytosol. Udp-N-Acetyl-D-Mannosamine:N-Acetyl-Beta-D-Glucosaminyldiphosphoundecaprenol Beta-1,4-N-Acetylmannosaminyltransferase (EC 2.4.1.187), no gene assigned.
Subsystem: poly(ribitol phosphate) wall teichoic acid biosynthesis I (B. subtilis)

- 8 Reduced-ferredoxins + 16 H2O + 16 ATP + N2 ⇌ 8 Oxidized-ferredoxins + 16 ADP + 16 Phosphate + 2 NH3 + 6 H+ + H2 in the cytosol. NITROGENASE-RXN (EC 1.18.6.1), no gene assigned.
Subsystem: nitrogen fixation I (ferredoxin)

- 3 H+ + H2S + L-Aspartate4-semialdehyde + 2 Reduced-ferredoxins ⇌ H2O + Homocysteine + 2 Oxidized-ferredoxins in the cytosol. rxn41427_c (EC 2.8.1.m), no gene assigned.
Subsystem: L-methionine biosynthesis IV (archaea)

- 2 Fe2+ [extracellular] ⇌ 2 Fe2+ [cytosol]. RXN-9458.ce, no gene assigned.
Subsystem: iron reduction and absorption

- Isopentenyldiphosphate + Farnesyldiphosphate → trans,trans,cis-Geranylgeranyl diphosphate + PPi + H+ in the cytosol. Farnesyl Diphosphate:Isopentenyl Diphosphate Farnesyl Cistransferase (EC 2.5.1.-), no gene assigned.
Subsystem: rubber biosynthesis

- Pyruvate + L-Aspartate4-semialdehyde → Dihydrodipicolinate + 2 H2O + H+ in the cytosol. L-Aspartate-4-Semialdehyde Hydro-Lyase (Adding Pyruvate And Cyclizing) (EC 4.2.1.52), no gene assigned.
Subsystem: L-lysine biosynthesis I

- Nitrite [extracellular] + Nitrate [extracellular] ⇌ Nitrite [cytosol] + Nitrate [cytosol]. Trans-Rxn0-239.Cp, no gene assigned.
Subsystem: nitrate reduction I (denitrification)

- NAD + CoA + 4MOP ⇌ NADH + CO2 + Isovaleryl-CoA in the cytosol. 2Keto-4Methyl-Pentanoate-Dehydrog-Rxn.M (EC 1.2.1.25), no gene assigned.
Subsystem: L-leucine degradation I